Toluene degradation - Pseudomonas luteola
KEGG pathway plul00623
Organism: Pseudomonas luteola (Prokaryotes > Bacteria > other Gammaproteobacteria > Pseudomonas)
Projected from a reference pathway through KEGG orthologs, so not all of it need apply to this organism.
Class: Metabolism > Xenobiotics biodegradation and metabolism

[Toluene degradation, toluene => benzoate (module M00538, partly present)]
1) Toluene => Benzyl alcohol. Reaction R02550. No gene is listed for this step.
2) Benzyl alcohol => Benzaldehyde. Benzyl alcohol + NAD+ <=> Benzaldehyde + NADH + H+ (R01763, EC 1.1.1.90). Catalysed by aryl-alcohol dehydrogenase: FOB45_04800.
3) Benzaldehyde => Benzoate. Benzaldehyde + NAD+ + H2O <=> Benzoate + NADH + H+ (R01419, EC 1.2.1.28). Catalysed by benzaldehyde dehydrogenase (NAD): FOB45_00395.

[Further reactions]
* 3-Hydroxybenzaldehyde => 3-Hydroxybenzoate. 3-Hydroxybenzaldehyde + NAD+ + H2O <=> 3-Hydroxybenzoate + NADH + H+ (R07667, EC 1.2.1.28). Catalysed by benzaldehyde dehydrogenase (NAD): FOB45_00395.
* 4-Hydroxybenzaldehyde => 4-Hydroxybenzoate. 4-Hydroxybenzaldehyde + NAD+ + H2O <=> 4-Hydroxybenzoate + NADH + H+ (R01293, EC 1.2.1.28). Catalysed by benzaldehyde dehydrogenase (NAD): FOB45_00395.
* 4-Methylcatechol => 3-Methyl-cis,cis-hexadienedioate. 4-Methylcatechol + Oxygen <=> 3-Methyl-cis,cis-hexadienedioate (R05299, EC 1.13.11.1). Catalysed by catechol 1,2-dioxygenase: catA (FOB45_00370).
* 3-Methyl-cis,cis-hexadienedioate => 4-Methylmuconolactone. 4-Methylmuconolactone <=> 3-Methyl-cis,cis-hexadienedioate (R05300, EC 5.5.1.1). Catalysed by muconate cycloisomerase: FOB45_00380.
* 3-Methyl-cis,cis-hexadienedioate <=> 3-Methylmuconolactone (R09229, EC 5.5.1.1). Catalysed by muconate cycloisomerase: FOB45_00380.
* 3-Chloro-2-methyldienelactone => 3-Chloro-2-methylmaleylacetate. 3-Chloro-2-methyldienelactone + H2O <=> 3-Chloro-2-methylmaleylacetate (R09220, EC 3.1.1.45). Catalysed by carboxymethylenebutenolidase: FOB45_06095.
* 2-Chloro-5-methyl-cis-dienelactone => 2-Chloro-5-methylmaleylacetate. 2-Chloro-5-methyl-cis-dienelactone + H2O <=> 2-Chloro-5-methylmaleylacetate (R09222, EC 3.1.1.45). Catalysed by carboxymethylenebutenolidase: FOB45_06095.
